A KEGG organism pathway
Organism: Arthrobacter polaris (Prokaryotes > Bacteria > Actinomycetota > Arthrobacter)
The steps and any description are KEGG's general ones. This genome's genes are matched to them by orthology.
Only part of this genome's gene assignments is listed here.

## Reactions
1D-myo-Inositol 3-phosphate => myo-Inositol. 1D-myo-Inositol 3-phosphate + H2O <=> myo-Inositol + Orthophosphate (R01187, EC 3.1.3.25). Catalysed by myo-inositol-1(or 4)-monophosphatase: J0916_02970.
Inositol 1-phosphate => myo-Inositol. Inositol 1-phosphate + H2O <=> myo-Inositol + Orthophosphate (R01185, EC 3.1.3.25). Catalysed by myo-inositol-1(or 4)-monophosphatase: J0916_02970.
3-Oxopropanoate => Acetyl-CoA. 3-Oxopropanoate + CoA + NAD+ <=> Acetyl-CoA + CO2 + NADH + H+ (R00705, EC 1.2.1.18, 1.2.1.27). Catalysed by malonate-semialdehyde dehydrogenase (acetylating) / methylmalonate-semialdehyde dehydrogenase: J0916_07205.
3-Oxopropanoate => Acetyl-CoA. 3-Oxopropanoate + CoA + NADP+ <=> Acetyl-CoA + CO2 + NADPH + H+ (R00706, EC 1.2.1.18). Catalysed by malonate-semialdehyde dehydrogenase (acetylating) / methylmalonate-semialdehyde dehydrogenase: J0916_07205.
Glycerone phosphate => D-Glyceraldehyde 3-phosphate. D-Glyceraldehyde 3-phosphate <=> Glycerone phosphate (R01015, EC 5.3.1.1). Catalysed by triosephosphate isomerase (TIM): J0916_06950.
1D-myo-Inositol 3-phosphate => 1-Phosphatidyl-1D-myo-inositol 3-phosphate. 1D-myo-Inositol 3-phosphate + CDP-diacylglycerol <=> 1-Phosphatidyl-1D-myo-inositol 3-phosphate + CMP (R13328, EC 2.7.8.-). Catalysed by phosphatidylinositol phosphate synthase: J0916_07765.
myo-Inositol 4-phosphate => myo-Inositol. myo-Inositol 4-phosphate + H2O <=> myo-Inositol + Orthophosphate (R01186, EC 3.1.3.25). Catalysed by myo-inositol-1(or 4)-monophosphatase: J0916_02970.
D-Glucose 6-phosphate <=> 1D-myo-Inositol 3-phosphate (R07324, EC 5.5.1.4). Catalysed by myo-inositol-1-phosphate synthase: J0916_12000.

Name of this pathway: Inositol phosphate metabolism - Arthrobacter polaris
KEGG pathway apoa00562
Class: Metabolism > Carbohydrate metabolism
